Organism: Cucumis sativus L.
Source: MapMan bin assignment (PLAZA 5.0)

Genes assigned to this bin (1):
- CsaV3_7G033010

MapMan bin: Cell cycle organisation > mitosis and meiosis > chromosome segregation > kinetochore proteins > kinetochore assembly protein (CENP-C)
Identifier: 13.3.2.3.1
Parent bin: Cell cycle organisation > mitosis and meiosis > chromosome segregation > kinetochore proteins
